# SLITRK5
Organism: Ovis aries

Receptors in cell-cell communication lists:
PTPRD: listed by ConnectomeDB2025; inferred from the human pair; PMID 26004511